Pathway: Cationic antimicrobial peptide (CAMP) resistance - Treponema sp. OMZ 838
KEGG pathway trm01503
Organism: Treponema sp. OMZ 838 (Prokaryotes > Bacteria > Spirochaetota > Treponema)
Derived from the reference map by orthology, which does not show that the pathway is active here.
Class: Human Diseases > Drug resistance: antimicrobial

Cationic antimicrobial peptides (CAMPs) play an important role in host defense against microbial infection and are key components of the innate immune response. These are found among all classes of life ranging from prokaryotes to humans. In addition to the natural peptides, thousands of synthetic variants have been produced. CAMPs weaken the integrity of the bacterial inner and outer membranes and subsequently kill bacterial cells. On the other hand, bacteria have developed a number of mechanisms against CAMPs. These resistance mechanisms include decreased affinity to CAMPs by substitution of anionic cell surface constituents with cationic molecules; biosynthesis and crosslinking of cell envelope components; external trapping mechanisms that bind or neutralize the CAMPs by direct secretion of proteins, or the release of CAMPs binding molecules from the host cell surface; membrane efflux pumps; and production of peptidases.

## Genes
JO41_00575: N-acetylmuramoyl-L-alanine amidase [K01448; EC 3.5.1.28]
JO41_06300: serine protease [K04771; EC 3.4.21.107]
JO41_03435: peptidylprolyl isomerase [K03767; EC 5.2.1.8]
